# Phosphotransferase system (PTS) - Shewanella psychrophila
KEGG pathway spsw02060
Organism: Shewanella psychrophila (Prokaryotes > Bacteria > other Gammaproteobacteria > Shewanella)
Projected from a reference pathway through KEGG orthologs, so not all of it need apply to this organism.
Class: Environmental Information Processing > Membrane transport

The phosphoenolpyruvate (PEP)-dependent phosphotransferase system (PTS) is a major mechanism used by bacteria for uptake of carbohydrates, particularly hexoses, hexitols, and disaccharides, where the source of energy is from PEP. The PTS consists of two general components, enzyme I (EI) and histidine phosphocarrier protein (HPr), and of membrane-bound sugar specific permeases (enzymes II). Each enzyme II (EII) complex consists of one or two hydrophobic integral membrane domains (domains C and D) and two hydrophilic domains (domains A and B). EII complexes may exist as distinct proteins or as a single multidomain protein. The PTS catalyzes the uptake of carbohydrates and their conversion into their respective phosphoesters during transport. There are four successive phosphoryl transfers in the PTS. Initial autophosphorylation of EI, using PEP as a substrate, is followed by transfer of the phosphoryl group from EI to HPr. EIIA catalyzes the self-phosphoryl transfer from HPr after which the phosphoryl group is transferred to histidine or cysteine residues of EIIB. The sugar is transported through the membrane-bound EIIC and is phosphorylated by the appropriate sugar-specific EIIB.

Interactions and regulation (reference wiring, genes placed by orthology)
* Sps_00658 [ptsI] activates Sps_00659 [ptsH] by phosphorylation.
* Sps_00659 [ptsH] activates the complex of Sps_00657 [crr] + Sps_02142 [ptsG] and Sps_00657 [crr] by phosphorylation.
* The complex of Sps_00657 [crr] + Sps_02142 [ptsG] is linked to D-Glucose 6-phosphate (relation type not given).
* Sps_00657 [crr] is linked to Maltose 6'-phosphate/D-Glucose 6-phosphate (relation type not given).
* Sps_00657 [crr] is linked to Arbutin 6-phosphate/Salicin 6-phosphate/6-Phospho-beta-D-glucosyl-(1,4)-D-glucose (relation type not given).
* Sps_00657 [crr] is linked to N-Acetylmuramic acid 6-phosphate (relation type not given).
* Sps_00657 [crr] is linked to alpha,alpha'-Trehalose 6-phosphate (relation type not given).
* D-Glucose is linked to the complex of Sps_00657 [crr] + Sps_02142 [ptsG] (relation type not given).
* Maltose/D-Glucose is linked to Sps_00657 [crr] (relation type not given).
* Sps_02449 [ptsP] activates Sps_05212 [ptsO] by phosphorylation.
* Sps_05212 [ptsO] activates Sps_05210 [ptsN] by phosphorylation.
* Arbutin/Salicin/Cellobiose is linked to Sps_00657 [crr] (relation type not given).
* Nitrogen is linked to Sps_05210 [ptsN] (relation type not given).
* alpha,alpha-Trehalose is linked to Sps_00657 [crr] (relation type not given).
* N-Acetylmuramate is linked to Sps_00657 [crr] (relation type not given).

Genes
* Sps_00658: phosphoenolpyruvate--protein phosphotransferase [K08483; EC 2.7.3.9]
* Sps_00659: phosphotransferase system HPr (HPr) family protein [K02784]
* Sps_00657: PTS system D-glucose-specific IIA component, Glc family [K02777; EC 2.7.1.-]
* Sps_02142: hypothetical protein [K02779; EC 2.7.1.199]
* Sps_02449: PTSINtr with GAF domain, PtsP [K08484; EC 2.7.3.9]
* Sps_05212: HPr-like nitrogen-regulatory protein NPr [K08485]
* Sps_05210: PTS IIA-like nitrogen-regulatory protein PtsN [K02806; EC 2.7.1.-]
